# Oxidative phosphorylation - Caldivirga maquilingensis
KEGG pathway cma00190
Organism: Caldivirga maquilingensis (Prokaryotes > Archaea > Thermoproteota > Caldivirga)
Derived from the reference map by orthology, which does not show that the pathway is active here.
Class: Metabolism > Energy metabolism

[Reactions]
  Succinate + Quinone => Fumarate + Hydroquinone. Quinone + Succinate <=> Hydroquinone + Fumarate (R02164, EC 1.3.5.1). Catalysed by succinate dehydrogenase flavoprotein subunit: Cmaq_1869; succinate dehydrogenase iron-sulfur subunit: Cmaq_1355; succinate dehydrogenase cytochrome b subunit: Cmaq_1356; succinate dehydrogenase membrane anchor subunit: Cmaq_1357.

[Other genes on the map]
  Cmaq_0520: protoheme IX farnesyltransferase [K02257; EC 2.5.1.141]
  Cmaq_1937: Cytochrome-c oxidase [K02274; EC 7.1.1.9]
  Cmaq_1936: cytochrome c oxidase subunit II [K02275; EC 7.1.1.9]
  Cmaq_1685: Cytochrome bd-type quinol oxidase subunit 1-like protein [K00425; EC 7.1.1.7]
  Cmaq_1686: Cytochrome bd-type quinol oxidase subunit 1-like protein [K00425; EC 7.1.1.7]
  Cmaq_0217: H+transporting two-sector ATPase alpha/beta subunit central region [K02117; EC 7.1.2.2, 7.2.2.1]
  Cmaq_0342: H+transporting two-sector ATPase alpha/beta subunit central region [K02118]
  Cmaq_0508: H+-ATPase subunit C-like protein [K02119]
  Cmaq_0210: V-type ATPase, D subunit [K02120]
  Cmaq_0218: H+transporting two-sector ATPase E subunit [K02121]
  Cmaq_0862: hypothetical protein [K02121]
  Cmaq_0219: Vacuolar H+transporting two-sector ATPase F subunit [K02122]
  Cmaq_1380: V-type ATPase 116 kDa subunit [K02123]
  Cmaq_0015: Inorganic diphosphatase [K01507; EC 3.6.1.1]

[Modules complete in this genome]
  Succinate dehydrogenase, prokaryotes (M00149)
